Organism: Candidatus Methanomethylophilus alvus Mx-05, genome GCF_003711245.1 (Thermoplasmatota); 5 of 13 orthologous groups of one pathway present.

- PanD, Aspartate 1-decarboxylase (COG0853; EC 4.1.1.11): BKD89_RS06015 (WP_022532030.1, 115 aa)
- aPPS, Archaeal pantothenate synthetase (pantoate--beta-alanine ligase, ADP-forming) (COG1701; EC 6.3.2.44): BKD89_RS00255 (WP_022532530.1, 249 aa)
- PoK, Archaeal pantoate kinase (COG1829; EC 2.7.1.169): BKD89_RS00680 (WP_015504044.1, 288 aa)
- CoaBC, Phosphopantothenoylcysteine synthetase (COG0452; EC 4.1.1.36;EC 6.3.2.5): BKD89_RS00675 (WP_015504043.1, 396 aa)
- CoaE, Dephospho-CoA kinase (COG0237; EC 2.7.1.24): BKD89_RS05890 (WP_015505082.1, 176 aa)
Not found in this genome: PanB (COG0413), PanE (COG1893), GadA (COG0076), PanC (COG0414), CoaA (COG1072), PanK (COG5146), CoaD (COG0669), CAB4 (COG1019)

Pathway or system: Pantothenate/CoA biosynthesis.
